Polypeptide chain elongation in Seleniivibrio woodruffii

Class: Protein biosynthesis. Proteins placed by automatic annotation (unreviewed entries).

Other members. Genes: efp (C8D98_0586, A0A4R1KC17)
